# Protein translocation > peroxisome > PEX19 insertion system > chaperone component PEX19

Organism: Daucus carota
Source: MapMan bin assignment (PLAZA 5.0)

Genes assigned to this bin (2):
- DCAR_008491
- DCAR_006831

Identifier: 23.4.2.1
Parent bin: Protein translocation > peroxisome > PEX19 insertion system
